A KEGG organism pathway
Organism: Leucobacter tenebrionis (Prokaryotes > Bacteria > Actinomycetota > Leucobacter)
The steps and any description are KEGG's general ones. This genome's genes are matched to them by orthology.

Genes:
* KVY00_04945: UDP-phosphate alpha-N-acetyl-D-fucosaminephosphotransferase [K02851; EC 2.7.8.33, 2.7.8.35]
* KVY00_13655: undecaprenyl/decaprenyl-phosphate alpha-N-acetylglucosaminyl 1-phosphate transferase [K02851; EC 2.7.8.33, 2.7.8.35]

The pathway described above: O-Antigen repeat unit biosynthesis - Leucobacter tenebrionis
KEGG pathway ltn00542
Class: Metabolism > Glycan biosynthesis and metabolism
